L-lysine degradation via saccharopine pathway in Sediminicurvatus halobius

Class: Amino-acid degradation. Proteins placed by automatic annotation (unreviewed entries).

Sub-pathway: glutaryl-CoA from L-lysine
Step 6 of 6: dihydrolipoyllysine-residue succinyltransferase (EC 2.3.1.61). Genes: DEM34_13165 (A0A2U2MZE3)
  N(6)-[(R)-dihydrolipoyl]-L-lysyl-[protein] + succinyl-CoA = N(6)-[(R)-S(8)-succinyldihydrolipoyl]-L-lysyl-[protein] + CoA [RHEA:15213]
